NAD metabolism in Corynebacterium accolens ATCC 49725
Subsystem of AGORA2 Corynebacterium accolens ATCC 49725, a genome-scale metabolic model of Corynebacterium accolens ATCC 49725, version 2.01. It holds 13 reactions and 11 genes.

1. L-aspartate oxidase, EC 1.4.3.16
   L-aspartate + NAD+ → 2 H+ + Iminoaspartate + NADH  (cytosol)

2. quinolinate synthase, EC 4.1.99.-
   Dihydroxyacetone phosphate + Iminoaspartate → 2 H2O + phosphate + quinolinate(2-)  (cytosol)
   Genes: HMPREF0276_RS09630

3. Nicotinate-Nucleotide Diphosphorylase (Carboxylating), EC 2.4.2.19
   2 H+ + 5-Phospho-alpha-D-ribose 1-diphosphate + quinolinate(2-) → CO2 + Nicotinate D-ribonucleotide + Diphosphate  (cytosol)
   Genes: HMPREF0276_RS09625

4. Nicotinate-Nucleotide Adenylyltransferase, EC 2.7.7.1, 2.7.7.18
   ATP + H+ + Nicotinate D-ribonucleotide → Deamino-NAD+ + Diphosphate  (cytosol)
   Genes: HMPREF0276_RS04365

5. NAD synthase (nh3), EC 6.3.1.5, 6.3.5.1
   ATP + Deamino-NAD+ + Ammonium → AMP + H+ + NAD+ + Diphosphate  (cytosol)
   Genes: HMPREF0276_RS03845

6. Nicotinate-nucleotide dimethylbenzimidazole phosphoribosyltransferase, EC 2.4.2.21
   5,6-Dimethylbenzimidazole + Nicotinate D-ribonucleotide → N1-(5-Phospho-alpha-D-ribosyl)-5,6-dimethylbenzimidazole + H+ + Nicotinate  (cytosol)
   Genes: HMPREF0276_RS05095

7. NAPRTase, EC 2.4.2.11
   H+ + Nicotinate + 5-Phospho-alpha-D-ribose 1-diphosphate → Nicotinate D-ribonucleotide + Diphosphate  (cytosol)
   Genes: HMPREF0276_RS03905

8. Nicotinate D-Ribonucleotide Phosphohydrolase, EC 3.1.3.-, 3.1.3.5
   H2O + Nicotinate D-ribonucleotide → Nicotinate D-ribonucleoside + phosphate  (cytosol)
   Genes: HMPREF0276_RS08200 or HMPREF0276_RS06470

9. nucleotide phosphatase, EC 2.4.2.1
   H+ + Nicotinate + alpha-D-Ribose 1-phosphate ⇌ Nicotinate D-ribonucleoside + phosphate  (cytosol)
   Genes: HMPREF0276_RS02120

10. NAD Kinase, EC 2.7.1.23
   ATP + NAD+ → ADP + H+ + NADP+  (cytosol)
   Genes: HMPREF0276_RS07370

11. NAD kinase (dTTP), EC 2.7.1.23
   dTTP + NAD+ → dTDP + H+ + NADP+  (cytosol)
   Genes: HMPREF0276_RS07370

12. Purine-Nucleoside Phosphorylase, EC 2.4.2.-, 2.4.2.1
   phosphate + N-Ribosylnicotinamide ⇌ H+ + Nicotinamide + alpha-D-Ribose 1-phosphate  (cytosol)
   Genes: HMPREF0276_RS02120

13. nicotinamidase, EC 3.5.1.19
   H2O + Nicotinamide → Nicotinate + Ammonium  (cytosol)
   Genes: HMPREF0276_RS05080

Genes: HMPREF0276_RS07370, HMPREF0276_RS03845, HMPREF0276_RS03905, HMPREF0276_RS05080, HMPREF0276_RS04365, HMPREF0276_RS05095, HMPREF0276_RS09625, HMPREF0276_RS02120, HMPREF0276_RS08200, HMPREF0276_RS06470, HMPREF0276_RS09630